5-phospho-alpha-D-ribose 1-diphosphate biosynthesis in Crotalus adamanteus

Class: Metabolic intermediate biosynthesis. Proteins placed by automatic annotation (unreviewed entries).

Sub-pathway: 5-phospho-alpha-D-ribose 1-diphosphate from D-ribose 5-phosphate (route I)
Step 1 of 1: ribose-phosphate diphosphokinase (EC 2.7.6.1). Genes: J3SCZ0
  D-ribose 5-phosphate + ATP = 5-phospho-alpha-D-ribose 1-diphosphate + AMP + H(+) [RHEA:15609]

Not placed at a step:
Other members. Genes: A0A0F7ZAV1
